Organism: Shimia aestuarii. Proteins placed by automatic annotation (unreviewed entries).

Sub-pathway: L-alanine and anthranilate from L-kynurenine
Step 1 of 1: kynureninase (EC 3.7.1.3). Genes: SAMN04488042_1011080 (A0A1I4JLL2)
  L-kynurenine + H2O = anthranilate + L-alanine + H(+) [RHEA:16813]
  3-hydroxy-L-kynurenine + H2O = 3-hydroxyanthranilate + L-alanine + H(+) [RHEA:25143]

Pathway: L-kynurenine degradation (amino-acid degradation) in Shimia aestuarii.
